L-tryptophan biosynthesis in Dichomitus squalens

Class: Amino-acid biosynthesis. Proteins placed by automatic annotation (unreviewed entries).

Sub-pathway: L-tryptophan from chorismate
Step 4 of 5: indole-3-glycerol-phosphate synthase (EC 4.1.1.48); phosphoribosylanthranilate isomerase (EC 5.3.1.24); anthranilate synthase (EC 4.1.3.27). Genes: BD310DRAFT_924511 (A0A4V2K8F0)
  1-(2-carboxyphenylamino)-1-deoxy-D-ribulose 5-phosphate + H(+) = (1S,2R)-1-C-(indol-3-yl)glycerol 3-phosphate + CO2 + H2O [RHEA:23476]
  N-(5-phospho-beta-D-ribosyl)anthranilate = 1-(2-carboxyphenylamino)-1-deoxy-D-ribulose 5-phosphate [RHEA:21540]
  chorismate + L-glutamine = anthranilate + pyruvate + L-glutamate + H(+) [RHEA:21732]
Step 4 of 5: indole-3-glycerol-phosphate synthase (EC 4.1.1.48); anthranilate synthase (EC 4.1.3.27). Genes: BD310DRAFT_691378 (A0A4V6MWP8)
  1-(2-carboxyphenylamino)-1-deoxy-D-ribulose 5-phosphate + H(+) = (1S,2R)-1-C-(indol-3-yl)glycerol 3-phosphate + CO2 + H2O [RHEA:23476]
  chorismate + L-glutamine = anthranilate + pyruvate + L-glutamate + H(+) [RHEA:21732]
Step 5 of 5: tryptophan synthase (EC 4.2.1.20). Genes: BD310DRAFT_863806 (A0A4Q9P199)
  (1S,2R)-1-C-(indol-3-yl)glycerol 3-phosphate + L-serine = D-glyceraldehyde 3-phosphate + L-tryptophan + H2O [RHEA:10532]

Not placed at a step:
Other members. Genes: BD310DRAFT_837614 (A0A4Q9QE60)
